Organism: Morus notabilis
Source: PlantRegMap (part 3 of 3)
Method: promoter scan with the factor's binding motif, no further support

Genes with the motif in their promoter, continued:
L484_000284, L484_015633, L484_016620, L484_020500, L484_004099, L484_001758, L484_016552, L484_009205, L484_007664, L484_004587, L484_024811, L484_000291, L484_026294, L484_009548, L484_016899, L484_017152, L484_016028, L484_009877, L484_015332, L484_026512, L484_012438, L484_011666, L484_021892, L484_027532, L484_004387,
L484_007747, L484_008754, L484_018215, L484_006106, L484_002842, L484_013874, L484_010882, L484_004296, L484_013748, L484_018423, L484_017768, L484_014248, L484_004015, L484_016357, L484_013300, L484_010326, L484_019705, L484_000827, L484_012489, L484_007369, L484_021799, L484_009060, L484_013037, L484_021244, L484_011793,
L484_006534, L484_026462, L484_012651, L484_007735, L484_018662, L484_025808, L484_026834, L484_003632, L484_004679, L484_025102, L484_027836, L484_004618, L484_016212, L484_013392, L484_022003, L484_018686, L484_012570, L484_014098, L484_005311, L484_007670, L484_010829, L484_001976, L484_027829, L484_020491, L484_022672,
L484_015571, L484_003369, L484_018979, L484_020711, L484_022259, L484_005221, L484_023291, L484_001851, L484_007950, L484_008586, L484_026665, L484_005272, L484_012152, L484_027719, L484_018871, L484_011828, L484_006386, L484_004198, L484_007519, L484_004720, L484_017431, L484_005223, L484_007200, L484_027231, L484_023389,
L484_021356, L484_002827, L484_001186, L484_020974, L484_019419, L484_002917, L484_000620, L484_025361, L484_021237, L484_022181, L484_015673, L484_006036, L484_009809, L484_000560, L484_006987, L484_028053, L484_005799, L484_002931, L484_008295, L484_023425, L484_000983, L484_009439, L484_008338, L484_025235, L484_014373,
L484_011364, L484_020097, L484_000353, L484_014229, L484_001604, L484_007402, L484_023046, L484_026759, L484_002804, L484_004714, L484_005744, L484_008651, L484_025665, L484_025260, L484_002322, L484_016475, L484_011032, L484_024014, L484_010380, L484_001563, L484_011762, L484_023534, L484_004561, L484_009844, L484_006122,
L484_004087, L484_012342, L484_006220, L484_002714, L484_006254, L484_005899, L484_002172, L484_026120, L484_012153, L484_000988, L484_007789, L484_007246, L484_005355, L484_019965, L484_003855, L484_004671, L484_020649, L484_001012, L484_027778, L484_024636, L484_016170, L484_000188, L484_025143, L484_019699, L484_027404,
L484_025865, L484_027739, L484_013942, L484_000781, L484_023301, L484_015390, L484_026414, L484_010225, L484_004212, L484_016949, L484_019089, L484_024207, L484_019399, L484_027155, L484_000792, L484_019963, L484_014472, L484_004938, L484_012766, L484_014716, L484_014584, L484_026715, L484_019657, L484_019068, L484_027922,
L484_010234, L484_027662, L484_000374, L484_003595, L484_005830, L484_001941, L484_026920, L484_001647, Disease, L484_001897, L484_010174, L484_017745, L484_023505, L484_027221, L484_026861, L484_004867, L484_025223, L484_011480, L484_019956, L484_010844, L484_006165, L484_013365, L484_024872, L484_010493, L484_005719,
L484_013795, L484_020108, L484_012515, L484_025672, L484_013422, L484_019282, L484_001950, L484_005128, L484_012051, L484_020887, L484_027470, L484_004669, L484_024768, L484_026400, L484_025080, L484_014985, L484_027847, L484_026614, L484_002649, L484_013890, L484_002611, L484_008541, L484_027375, L484_020433, L484_009053,
L484_011875, L484_020914, L484_015008, L484_022611, L484_001983, L484_004301, L484_022263, L484_012114, L484_008275, L484_006737, L484_003749, L484_000739, L484_023904, L484_018548, L484_018441, L484_002677, L484_023651, L484_022789, L484_007810, L484_023631, L484_023648, L484_006345, L484_002766, L484_006884, L484_013152,
L484_023242, L484_009480, L484_018735, L484_018680, L484_019020, L484_024891, L484_006296, L484_011040, L484_026660, L484_007719, L484_005395, L484_004584, L484_019063, L484_023145, L484_026036, L484_009420, L484_007923, L484_012349, L484_009689, L484_002389, L484_025804, L484_018379, L484_013819, L484_005598, L484_012754,
L484_004215, L484_009762, L484_024385, L484_026895, L484_019227, L484_027245, L484_004076, L484_024820, L484_021000, L484_023227, L484_010736, L484_013699, L484_015019, L484_022487, L484_020344, L484_001018, L484_007055, L484_008476, L484_024058, L484_015780, L484_022041, L484_020215, L484_022828, L484_019279, L484_007078,
L484_010362, L484_019940, L484_013952, L484_013605, L484_012106, L484_010290, L484_016739, L484_003734, L484_026264, L484_015843, L484_006029, L484_026637, L484_016704, L484_023426, L484_016468, L484_000279, L484_018262, L484_011534, L484_026867, L484_003436, L484_026178, L484_019028, L484_008721, L484_024816, L484_001929,
L484_003641, L484_000801, L484_006564, L484_027939, L484_000666, L484_023991, L484_002896, L484_012993, L484_011060, L484_023327, L484_011818, L484_013801, L484_013552, L484_004202, L484_021827, L484_010798, L484_022811, L484_019973, L484_013067, L484_016586, L484_011671, L484_005995, L484_014549, L484_006607, L484_025518,
L484_017067, L484_006888, L484_014719, L484_006512, L484_002115, L484_011864, L484_022544, L484_001347, L484_009476, L484_000752, L484_024545, L484_005129, L484_018467, L484_018364, L484_007501, L484_016439, L484_023221, L484_001965, L484_022783, L484_011337, L484_000297, L484_025841, L484_005825, L484_007463, L484_001184,
L484_013219, L484_024833, L484_010562, L484_015953, L484_016204, L484_007261, L484_002617, L484_001092, L484_021731, L484_024771, L484_015458, L484_014978, L484_004365, L484_014646, L484_001297, L484_025907, L484_016173, L484_013023, L484_018820, L484_013033, L484_001079, L484_012914, L484_009256, L484_008342, L484_021481,
L484_027985, L484_002979, L484_019521, L484_022075, L484_026442, L484_021302, L484_004940, L484_013948, L484_000406, L484_000528, L484_020079, L484_017666, L484_024121, L484_015326, L484_011141, L484_026018, L484_021153, L484_013451, L484_009739, L484_007738, L484_014910, L484_015327, L484_018885, L484_005493, L484_009421,
L484_020701, L484_004790, L484_016405, L484_015841, L484_014791, L484_021049, L484_018219, L484_027673, L484_012206, L484_018716, L484_017099, L484_025637, L484_005919, L484_022519, L484_026532, L484_023077, L484_010061, L484_023202, L484_014364, L484_025703, L484_017928, L484_003385, L484_003950, L484_022520, L484_011081,
L484_006072, L484_006756, L484_025737, L484_004294, L484_026408, L484_024593, L484_006568, L484_011150, L484_018247, L484_019316, L484_012211, L484_003249, L484_009795, L484_023474, L484_009041, L484_008582, L484_020661, L484_010934, L484_027041, L484_000617, L484_001974, L484_002647, L484_006703, L484_024493, L484_022062,
L484_013192, L484_003173, L484_013330, L484_022979, L484_023027, L484_000726, L484_009555, L484_007345, L484_018355, L484_006738, L484_010153, L484_014505, L484_017236, L484_017625, L484_026768, L484_016146, L484_017619, L484_026020, L484_004751, L484_006230, L484_010212, L484_027626, L484_016853, L484_010104, L484_012039,
L484_007832, L484_008179, L484_011520, L484_008305, L484_016728, L484_014721, L484_018703, L484_027986, L484_005238, L484_027511, L484_021090, L484_002500, L484_025247, L484_002578, L484_017862, L484_023919, L484_020940, L484_008504, L484_008645, L484_005361, L484_009899, L484_010898, L484_008006, L484_001787, L484_025929,
L484_000428, L484_020505, L484_003645, L484_023078, L484_019030, L484_002383, L484_024665, L484_003489, L484_026925, L484_013988, L484_006329, L484_002705, L484_026573, L484_002888, L484_005569, L484_008811, L484_012416, L484_010137, L484_008685, L484_009279, L484_015104, L484_011444, L484_009982, L484_025939, L484_004955,
L484_014001, L484_021751, L484_015454, L484_018951, L484_016807, L484_022818, L484_001762, L484_017798, L484_005127, L484_014704, L484_023303, L484_011954, L484_016785, L484_026478, L484_006819, L484_006009, L484_019624, L484_014795, L484_026702, L484_002390, L484_002474, L484_025093, L484_011419, L484_017755, L484_022888,
L484_026659, L484_016591, L484_026747, L484_001159, L484_016956, L484_000034, L484_011115, L484_010019, L484_008286, L484_005477, L484_006417, L484_014343, L484_014228, L484_012762, L484_026636, L484_022572, L484_007535, L484_025137, L484_026586, L484_021852, L484_010220, L484_009418, L484_001220, L484_025696, L484_014289,
L484_027422, L484_009955, L484_022226, L484_027902, L484_023820, L484_018029, L484_001654, L484_008444, L484_014085, L484_010345, L484_026541, L484_006672, L484_019161, L484_016070, L484_013432, L484_004969, L484_004327, L484_013878, L484_020131, L484_019341, L484_006485, L484_014240, L484_014498, L484_027609, L484_027088,
L484_005209, L484_002834, L484_020005, L484_008475, L484_021861, L484_016782, L484_007069, L484_010806, L484_009416, L484_027558, L484_015738, L484_010894, L484_005203, L484_021233, L484_017259, L484_004210, L484_004772, L484_013044, L484_014322, L484_002506, L484_021581, L484_000532, L484_021165, L484_000769, L484_014034,
L484_022696, L484_017413, L484_010024, L484_011380, L484_007574, L484_025972, L484_005185, L484_003071, L484_024688, L484_008160, L484_005657, L484_005487, L484_006176, L484_001980, L484_006695, L484_007310, L484_018522, L484_016401, L484_009665, L484_005537, L484_027798, L484_009359, L484_000998, L484_006853, L484_028063,
L484_010964, L484_006244, L484_024362, L484_003172, L484_027863, L484_009832, CTD, L484_003549, L484_023911, L-type, L484_010548, L484_018211, L484_009757, L484_023159, L484_024187, L484_002235, L484_005445, L484_006748, L484_015395, L484_025682, L484_026698, L484_027063, L484_018252, L484_006870, L484_021298,
L484_010083, L484_002554, L484_013022, L484_001271, L484_022099, L484_011227, L484_022703, L484_021489, L484_002755, L484_008340, L484_007305, L484_023906, L484_023836, L484_015386, L484_026338, L484_008176, L484_002864, L484_024533, L484_018287, L484_000500, L484_027055, L484_024244, L484_018559, L484_024030, L484_026978,
L484_011006, L484_018647, L484_004398, L484_011727, L484_007959, L484_021667, L484_018260, L484_002828, L484_024054, L484_011423, L484_027219, L484_024356, L484_001779, L484_015086, L484_004110, L484_025533, L484_018955, L484_026689, L484_023436, L484_020625, L484_013445, L484_013338, L484_027420, L484_002293, L484_003731,
L484_014576, L484_002689, L484_009305, L484_013791, L484_028067, L484_007754, L484_012669, L484_020909, L484_023264, L484_012624, L484_005854, L484_017373, L484_027407, L484_015060, L484_007623, L484_005663, L484_014136, L484_002503, L484_000527, L484_014661, L484_023915, L484_008785, L484_022379, L484_002674, L484_025091,
L484_027624, L484_024521, L484_020769, L484_001772, L484_026846, L484_017092, L484_004682, L484_003155, L484_010851, L484_010524, L484_015636, L484_020638, L484_007589, L484_008449, L484_021446, L484_022690, L484_025510, L484_023302, L484_005269, L484_007341, L484_008172, L484_011662, L484_009536, L484_026221, L484_003670,
L484_002073, L484_007493, L484_003001, L484_008661, L484_021783, L484_015087, L484_019401, L484_020858, L484_024650, L484_020236, L484_003523, L484_027496, L484_009538, L484_026703, L484_007997, L484_002855, L484_006301, L484_002412, L484_023168, L484_023975, L484_015527, L484_021104, L484_007508, L484_024475, L484_021064,
L484_015944, L484_021478, L484_004653, L484_022882, L484_014558, L484_019977, L484_009685, L484_003420, L484_024254, L484_017491, L484_019941, L484_026077, L484_023907, L484_000352, L484_024537, L484_027585, L484_021914, L484_015145, L484_023759, L484_004378, L484_001107, L484_012609, L484_009434, L484_026429, L484_003793,
L484_025476, L484_010357, L484_022947, L484_005601, L484_001634, L484_017879, L484_027204, L484_026406, L484_008040, L484_001199, L484_012108, L484_027984, L484_016110, L484_002440, L484_011937, L484_004705, L484_010545, L484_009238, L484_021344, L484_009134, L484_007677, L484_015072, L484_018366, L484_008047, L484_012097,
L484_005621, L484_021917, L484_000310, L484_004851, L484_021388, L484_021801, L484_025193, L484_025225, L484_015980, L484_007304, L484_004692, L484_003986, L484_021767, L484_007076, L484_025677, L484_028075, L484_009507, L484_016646, L484_010615, L484_018661, L484_025862, L484_016716, L484_027170, L484_008254, L484_024862,
L484_023387, L484_026230, L484_016640, L484_012119, L484_013435, L484_000573, L484_026728, L484_008719, L484_001770, L484_019710, L484_024814, L484_025055, L484_014182, L484_022444, L484_023953, L484_026297, L484_010586, L484_022250, L484_021223, L484_017498, L484_019545, Triosephosphate, L484_009855, L484_015758, L484_013003,
L484_005251, L484_005443, L484_022398, L484_010953, L484_020314, L484_026038, L484_009728, L484_020412, L484_005248, L484_019948, L484_018387, L484_001076, L484_004881, L484_018536, L484_005850, L484_019289, L484_012708, L484_001032, L484_019339, L484_025073, L484_001236, L484_007676, L484_010831, L484_026024, L484_011938,
L484_021635, L484_026259, L484_026613, L484_004290, L484_001933, L484_007630, L484_009746, L484_027189, L484_012630, L484_005940, L484_005225, L484_022833, L484_001341, L484_005294, L484_004800, L484_010395, L484_012831, L484_013398, L484_016607, L484_003297, L484_004121, L484_010305, L484_023640, L484_013620, L484_016917,
L484_027975, L484_003861, L484_026131, L484_006696, L484_025342, L484_010086, L484_019834, L484_012821, L484_017769, L484_017261, L484_003678, L484_024968, L484_013212, L484_006215, L484_022766, L484_024504, L484_022997, L484_013733, L484_026729, L484_003311, L484_008981, L484_023470, L484_016504, L484_010702, L484_016251,
L484_021112, L484_011572, L484_019018, L484_016950, L484_027429, L484_012743, L484_020609, L484_016653, L484_009426, L484_009535, L484_007865, L484_024975, L484_026197, L484_024706, L484_003528, L484_020994, L484_013955, L484_025750, L484_020699, L484_015011, L484_021366, L484_014441, L484_027086, L484_020468, L484_000303,
L484_015911, L484_007347, L484_001877, L484_025955, L484_001154, L484_018149, L484_007094, L484_003240, L484_009898, L484_014606, L484_020545, L484_020732, L484_007724, L484_022441, L484_022423, L484_009083, L484_004621, L484_015161, L484_001335, L484_004120, L484_026510, L484_026426, L484_000622, L484_007335, L484_017954,
L484_027232, L484_016932, L484_000537, L484_021118, L484_006984, L484_026718, L484_024766, L484_028042, L484_006519, L484_005258, L484_008587, L484_015770, L484_019048, L484_012939, L484_007276, L484_014567, L484_008048, L484_008773, L484_002143, L484_017711, L484_002805, L484_011725, L484_007581, L484_019700, L484_024001,
L484_003407, L484_020301, L484_021191, L484_008841, L484_022199, L484_027432, L484_008826, L484_008788, L484_014326, L484_003527, L484_021341, L484_020234, L484_020667, L484_007690, L484_023128, L484_019292, L484_022384, L484_000944, L484_021729, L484_017837, L484_010576, L484_017784, L484_008447, L484_013928, L484_011819,
L484_022446, L484_018411, L484_019581, L484_026071, L484_011922, L484_007781, L484_001408, L484_023510, L484_019069, L484_020122, L484_002933, L484_020431, L484_024799, L484_023890, L484_023934, L484_011039, L484_003364, L484_021896, L484_011681, L484_026830, L484_007562, L484_007087, L484_019368, L484_022010, L484_017372,
L484_020482, L484_005626, L484_019663, L484_028019, L484_027815, L484_023064, L484_022747, L484_018284, L484_003568, L484_018418, L484_020460, L484_011103, L484_015077, L484_021120, L484_012909, L484_023635, L484_027169, L484_011848, L484_022565, L484_014316, L484_022896, L484_007603, L484_003588, L484_019357, L484_021246,
L484_027434, L484_026945, L484_011031, L484_015428, L484_003370, L484_014024, L484_007890, L484_027793, L484_003966, L484_027421, L484_003787, L484_025352, L484_028060, L484_022203, L484_016136, L484_010739, L484_014580, L484_021038, L484_026934, L484_016791, L484_020758, L484_026878, L484_027445, L484_006887, L484_018912,
L484_022601, L484_006390, L484_025647, L484_026988, L484_009943, L484_021840, L484_013504, L484_027788, L484_000762, L484_009820, L484_004591, L484_022198, L484_017797, L484_019884, L484_013735, L484_014554, L484_017694, L484_006069, L484_014857, L484_026034, L484_023738, L484_020229, L484_014354, L484_006463, L484_028056,
L484_027523, L484_008612, L484_013503, L484_026146, L484_012458, L484_021170, L484_015114, L484_000840, L484_016163, L484_007645, L484_005204, L484_005022, L484_013844, L484_009405, L484_003495, L484_010515, L484_001890, L484_017198, L484_002499, L484_011756, L484_009164, L484_010198, L484_020741, L484_007942, L484_023956,
L484_003510, L484_005761, L484_011992, L484_007565, L484_003084, L484_003760, L484_019899, L484_007867, L484_020162, L484_002210, L484_014686, L484_022137, L484_006589, L484_007071, L484_024575, L484_015968, L484_012718, L484_011482, L484_015260, L484_017420, L484_003612, L484_013352, L484_007622, L484_025844, L484_015674,
L484_010957, L484_018478, L484_019186, L484_021620, L484_015146, L484_019618, L484_024210, L484_007794, L484_018810, L484_022115, L484_001417, L484_011807, L484_009255, L484_010729, L484_015688, L484_004699, L484_019971, L484_011871, L484_011335, L484_005070, L484_018752, L484_003130, L484_024298, L484_009162, L484_003801,
L484_017289, L484_019650, L484_001083, L484_013507, L484_003507, L484_025530, L484_026093, L484_020214, L484_006336, L484_000755, L484_004192, L484_007989, L484_010116, L484_019689, L484_016771, L484_011111, L484_025594, L484_013462, L484_023588, L484_013957, L484_005231, L484_011069, L484_010588, L484_009652, L484_021345,
L484_000207, L484_027347, L484_002850, L484_023025, L484_010784, L484_002282, L484_001598, L484_002791, L484_005274, L484_019548, L484_007352, L484_015230, L484_024008, L484_014575, L484_010928, L484_004703, L484_000902, L484_023447, L484_008101, L484_012525, L484_011270, L484_019795, L484_022269, L484_009250, L484_013812,
L484_011870, L484_025656, L484_027580, L484_025210, L484_004632, L484_012882, L484_019626, L484_006104, L484_011632, L484_009030, L484_020511, L484_015624, L484_001372, L484_024831, L484_020045, L484_008669, L484_014426, L484_019566, L484_012072, L484_017835, L484_005051, L484_008252, L484_009968, L484_015921, L484_015299,
L484_010432, L484_008529, L484_007740, L484_008296, L484_026367, L484_024228, L484_020050, L484_017005, L484_006932, L484_011927, L484_019281, Homogentisate, L484_027089, L484_002108, L484_025640, L484_004194, L484_015017, L484_011132, L484_025332, L484_016055, L484_009335, L484_023856, L484_006292, L484_018928, L484_025505,
L484_020594, L484_008748, L484_011708, L484_003874, L484_001736, L484_005853, L484_027266, L484_010595, L484_011562, L484_014806, L484_002840, L484_014415, L484_007210, L484_025943, L484_014622, L484_026653, L484_010897, L484_000570, L484_017415, L484_024326, L484_002704, L484_010159, L484_024949, L484_026488, L484_019336,
L484_016750, L484_021002, L484_008847, L484_021675, L484_016698, L484_019872, L484_007384, L484_015363, L484_008184, L484_003286, L484_022162, L484_024793, L484_027880, L484_010513, L484_005990, L484_019108, L484_023998, L484_013554, L484_007411, L484_000514, L484_006845, L484_022677, L484_016049, L484_007293, L484_015879,
L484_008106, L484_004819, L484_011350, L484_015303, L484_014518, L484_014109, L484_008044, L484_007611, L484_000700, L484_024859, L484_002386, L484_026483, L484_005807, L484_016361, L484_002891, L484_003984, L484_009603, L484_026159, L484_005634, L484_016200, L484_018627, L484_026923, L484_005173, L484_021761, L484_011333,
L484_025424, L484_021868, L484_017705, L484_014436, L484_005309, L484_025509, L484_018463, L484_020786, L484_027735, L484_025977, L484_027474, L484_015029, L484_021462, L484_012665, L484_021915, L484_020110, L484_009712, L484_005547, L484_007050, L484_002594, L484_014590, L484_024173, L484_011512, L484_004506, L484_020075,
L484_002224, L484_027899, L484_010185, L484_026574, L484_019926, Serine/threonine-protein, L484_027351, L484_020009, L484_011297, L484_001369, L484_009582, L484_016397, L484_004250, L484_011324, L484_018246, L484_025587, L484_005526, L484_006578, L484_005815, L484_003494, L484_011764, L484_027465, L484_008445, L484_006144, L484_014092,
L484_006223, L484_002986, L484_020953, L484_005202, L484_007303, L484_004104, L484_025477, L484_012210, L484_008543, L484_020279, L484_018361, L484_004947, L484_020462, L484_016343, L484_017910, L484_024166, L484_009889, L484_010830, L484_004319, L484_003112, L484_007219, L484_021354, L484_020804, L484_009104, L484_018779,
L484_011448, L484_009705, L484_027336, L484_021409, L484_016851, L484_016623, L484_027794, L484_010161, L484_018865, L484_027969, L484_016715, L484_005877, L484_002398, L484_023789, L484_024584, L484_007099, L484_005350, L484_006775, L484_006767, L484_002211, L484_017695, L484_014603, L484_014705, L484_023899, L484_001561,
L484_024094, L484_017892, L484_013701, L484_021033, L484_020690, L484_014707, L484_012838, L484_007543, L484_026374, L484_012447, L484_006285, L484_015282, L484_022337, L484_027916, L484_012393, L484_017492, L484_028079, L484_022815, L484_006966, L484_005014, L484_027544, L484_014654, L484_020882, L484_000330, L484_009404,
L484_026961, L484_005959, L484_027830, L484_025552, L484_003463, L484_011148, L484_000259, L484_020598, L484_017348, L484_008523, L484_013266, L484_006572, L484_025397, L484_021327, L484_007858, L484_016531, L484_025560, L484_020793, L484_021940, L484_027814, L484_014087, L484_021285, L484_025695, L484_025547, L484_000897,
L484_005673, L484_003943, L484_009641, L484_026412, L484_010238, L484_002291, L484_021994, L484_006159, L484_004050, L484_005936, L484_004563, L484_014784, L484_019259, L484_021097, L484_017764, L484_024618, L484_025900, L484_001547, L484_005528, L484_020025, L484_025432, L484_005276, L484_016766, L484_019080, L484_004130,
L484_003406, L484_020138, L484_006297, L484_013077, L484_027799, L484_005595, L484_019902, L484_019168, L484_027285, L484_005210, L484_011005, L484_021562, L484_027520, L484_022042, L484_027783, L484_014678, L484_022306, L484_026850, L484_021358, L484_006094, L484_005246, L484_010243, L484_013405, L484_012344, L484_004283,
L484_009140, L484_017630, L484_024857, L484_011639, L484_026771, L484_004288, L484_017955, L484_027417, L484_020049, L484_026680, L484_004661, L484_009387, L484_005808, L484_008882, L484_016230, L484_013448, L484_002155, L484_007030, L484_007708, L484_023849, L484_019037, L484_025394, L484_022725, L484_024502, L484_024409,
L484_024564, L484_018164, L484_023943, L484_015018, L484_013323, L484_008241, L484_003618, L484_024101, L484_016423, L484_018416, L484_004070, L484_023864, L484_017343, L484_023393, L484_021400, L484_016431, L484_014384, L484_012030, L484_027067, L484_020074, L484_003818, L484_016948, L484_010718, L484_008035, L484_003319,
L484_009606, L484_010255, L484_011307, L484_020828, L484_007818, L484_027754, L484_014855, L484_015893, L484_013854, L484_019735, L484_018305, L484_022248, L484_009499, L484_004817, L484_015163, L484_002892, L484_006070, L484_021030, L484_025796, L484_013727, L484_012270, L484_016151, L484_000341, L484_015062, L484_017539,
L484_012178, L484_000981, L484_027262, L484_004965, L484_018678, L484_014690, L484_026402, L484_022755, L484_003893, L484_003903, L484_027647, L484_022969, L484_011092, L484_014158, L484_016149, L484_005915, L484_013174, L484_010918, L484_002336, L484_005113, L484_016644, L484_017382, L484_003571, L484_004299, L484_020900,
L484_021773, L484_007573, L484_024613, L484_012161, L484_010268, L484_003124, L484_021321, L484_023769, L484_005164, L484_003295, L484_015620, L484_016796, L484_020722, L484_011975, L484_025658, L484_022109, L484_007605, L484_016225, L484_008732, L484_016119, L484_002688, L484_003889, L484_010301, L484_009692, L484_019514,
L484_008879, L484_013387, L484_026334, L484_005077, L484_012121, L484_025155, L484_011246, L484_007593, L484_017307, L484_018508, L484_015078, L484_013113, L484_005435, L484_021942, L484_004807, L484_015117, L484_013211, L484_001704, L484_023388, L484_005566, L484_001998, L484_019588, L484_019173, L484_016398, L484_025135,
L484_009848, L484_018772, L484_012283, L484_015366, L484_002628, L484_012640, L484_002072, L484_026816, L484_025041, L484_002987, L484_022649, L484_002060, L484_021473, L484_012080, L484_004476, L484_021962, L484_022097, L484_004440, L484_015398, L484_004892, L484_023947, L484_019277, L484_014144, L484_015254, L484_019955,
L484_021765, L484_018370, L484_003089, L484_013848, L484_025966, L484_020885, L484_001917, L484_004137, L484_004025, L484_022937, L484_019695, L484_025354, L484_003614, L484_008807, L484_026208, L484_007618, L484_013839, L484_025250, L484_024538, L484_007686, L484_002248, L484_010904, L484_010441, L484_000871, L484_024701,
L484_024928, L484_004707, L484_000875, L484_017226, L484_000169, L484_018371, L484_013770, L484_008336, L484_006677, L484_008874, L484_002042, L484_010711, L484_013131, L484_005055, L484_007215, L484_008218, L484_021956, L484_019448, L484_026552, L484_008115, L484_005201, L484_009589, L484_023939, L484_011194, L484_000431,
L484_009881, L484_007567, L484_017592, L484_027963, L484_008652, L484_026782, L484_024377, L484_020073, L484_005322, L484_016939, L484_016065, L484_021958, L484_020488, L484_013318, L484_016050, L484_019603, L484_002580, L484_027519, L484_011788, L484_002117, L484_012501, L484_008707, L484_017445, L484_009193, L484_008903,
L484_020948, L484_017697, L484_018039, L484_014003, L484_003261, L484_016421, L484_007936, L484_023142, L484_008092, Putative, L484_003260, L484_009328, L484_025774, L484_013235, L484_011827, L484_027315, L484_009407, L484_016349, L484_018069, L484_022408, L484_014946, L484_024662, L484_012351, L484_009064, L484_022805,
L484_009778, L484_008551, L484_011495, L484_015214, L484_016852, L484_004390, L484_014998, L484_021014, L484_022608, L484_006762, L484_011317, L484_009720, L484_012139, L484_005563, L484_016217, L484_022769, L484_006448, L484_022863, L484_007139, L484_018568, L484_027195, L484_003660, L484_020168, L484_024813, L484_015684,
L484_004930, L484_008051, L484_020016, L484_006136, L484_011894, L484_010563, L484_025378, L484_026316, L484_007760, L484_007876, L484_026119, L484_020354, L484_024308, L484_010845, L484_018465, L484_021605, L484_022655, L484_004253, L484_015603, L484_015588, L484_008927, L484_008100, L484_005897, L484_012967, L484_008730,
L484_026284, L484_002393, L484_007918, L484_024644, L484_027290, L484_011459, L484_004870, L484_011635, L484_003093, L484_002313, L484_016731, L484_014833, L484_004245, L484_009699, L484_011185, L484_022911, L484_002949, L484_024452, L484_023311, L484_004575, L484_019220, L484_024429, L484_026682, L484_023957, L484_007370,
L484_028012, L484_026952, L484_007681, L484_025956, L484_002811, L484_006520, L484_027130, L484_013698, L484_012487, L484_004589, L484_023716, L484_020084, L484_006723, L484_021634, L484_023515, L484_003620, L484_011952, L484_004536, L484_005873, L484_006392, L484_023016, L484_026022, L484_016427, L484_022775, L484_027415,
L484_014819, L484_026663, L484_006593, L484_020582, L484_027889, L484_002936, L484_011695, L484_025142, L484_015555, L484_020492, L484_011988, L484_010949, L484_005133, L484_003804, L484_001112, L484_017867, L484_018245, L484_005973, L484_011310, L484_025269, L484_018851, L484_024027, L484_021383, L484_005436, L484_015625,
L484_004627, L484_011183, L484_019350, L484_023448, L484_014103, L484_018343, L484_014308, L484_022402, L484_026035, L484_014969, L484_004943, L484_026752, L484_000533, L484_010311, L484_003122, L484_008374, L484_025983, L484_008915, L484_020353, L484_014729, L484_008998, L484_016341, L484_006185, L484_014637, L484_026193,
L484_007971, L484_021510, L484_019405, L484_020781, L484_024369, L484_021048, L484_013918, L484_025044, L484_027329, L484_002835, L484_015453, L484_011445, L484_021343, L484_003165, L484_002221, L484_016408, L484_000597, L484_017531, L484_000635, L484_012348, L484_024372, L484_003823, L484_020062, L484_027043, L484_022765,
L484_000946, L484_008182, L484_019540, L484_006869, L484_012591, L484_018451, L484_025161, L484_000782, L484_019601, L484_000862, L484_015025, L484_018714, L484_025733, L484_004843, L484_021390, L484_014312, L484_026123, L484_016671, L484_022470, L484_006676, L484_002467, L484_003511, L484_013103, L484_017689, L484_006092,
L484_016224, L484_016987, L484_016102, L484_028090

Regulon: L484_008109 targets
